L-proline biosynthesis in Ruminiclostridium herbifermentans

Class: Amino-acid biosynthesis. Proteins placed by automatic annotation (unreviewed entries).

Sub-pathway: L-glutamate 5-semialdehyde from L-glutamate
Step 1 of 2: glutamate 5-kinase (EC 2.7.2.11). Genes: proB (EHE19_017210, A0A4U7JFT6)
  L-glutamate + ATP = L-glutamyl 5-phosphate + ADP [RHEA:14877]
Step 2 of 2: glutamate-5-semialdehyde dehydrogenase (EC 1.2.1.41). Genes: proA (EHE19_005980, A0A4U7JDS7)
  L-glutamate 5-semialdehyde + phosphate + NADP(+) = L-glutamyl 5-phosphate + NADPH + H(+) [RHEA:19541]

Sub-pathway: L-proline from L-glutamate 5-semialdehyde
Step 1 of 1: pyrroline-5-carboxylate reductase (EC 1.5.1.2). Genes: proC (EHE19_010340, A0A4U7JKI8)
  L-proline + NAD(+) = (S)-1-pyrroline-5-carboxylate + NADH + 2 H(+) [RHEA:14105]
  L-proline + NADP(+) = (S)-1-pyrroline-5-carboxylate + NADPH + 2 H(+) [RHEA:14109]
